Glycolysis in Halorubrum xinjiangense

Class: Carbohydrate degradation. Proteins placed by automatic annotation (unreviewed entries).

Sub-pathway: D-glyceraldehyde 3-phosphate and glycerone phosphate from D-glucose
Step 2 of 4: glucose-6-phosphate isomerase (EC 5.3.1.9). Genes: pgi (SAMN04488067_104175, A0A1G7L122)
  alpha-D-glucose 6-phosphate = beta-D-fructose 6-phosphate [RHEA:11816]

Sub-pathway: D-glyceraldehyde 3-phosphate from glycerone phosphate
Step 1 of 1: triose-phosphate isomerase (EC 5.3.1.1). Genes: tpiA (SAMN04488067_101141, A0A1G7GZQ5)
  D-glyceraldehyde 3-phosphate = dihydroxyacetone phosphate [RHEA:18585]

Sub-pathway: pyruvate from D-glyceraldehyde 3-phosphate
Step 1 of 5: glyceraldehyde-3-phosphate dehydrogenase (phosphorylating) (EC 1.2.1.12); glyceraldehyde-3-phosphate dehydrogenase (NAD(P)(+)) (phosphorylating) (EC 1.2.1.59). Genes: gap (SAMN04488067_105117, A0A1G7LUZ9)
  D-glyceraldehyde 3-phosphate + phosphate + NAD(+) = (2R)-3-phospho-glyceroyl phosphate + NADH + H(+) [RHEA:10300]
  D-glyceraldehyde 3-phosphate + phosphate + NADP(+) = (2R)-3-phospho-glyceroyl phosphate + NADPH + H(+) [RHEA:10296]
Step 2 of 5: phosphoglycerate kinase (EC 2.7.2.3). Genes: pgk (SAMN04488067_10262, A0A1G7IIH7)
  (2R)-3-phosphoglycerate + ATP = (2R)-3-phospho-glyceroyl phosphate + ADP [RHEA:14801]
Step 3 of 5: phosphoglycerate mutase (2,3-diphosphoglycerate-dependent) (EC 5.4.2.11); phosphoglycerate mutase (2,3-diphosphoglycerate-independent) (EC 5.4.2.12). Genes: gpmI (SAMN04488067_105127, A0A1G7LW62)
  (2R)-2-phosphoglycerate = (2R)-3-phosphoglycerate [RHEA:15901]
Step 4 of 5: phosphopyruvate hydratase (EC 4.2.1.11). Genes: eno (SAMN04488067_10479, A0A1G7KSZ7)
  (2R)-2-phosphoglycerate = phosphoenolpyruvate + H2O [RHEA:10164]
Step 5 of 5: pyruvate kinase (EC 2.7.1.40). Genes: SAMN04488067_101247 (A0A1G7H7U4)
  pyruvate + ATP = phosphoenolpyruvate + ADP + H(+) [RHEA:18157]
